A KEGG organism pathway
Organism: Apis mellifera (honey bee) (Eukaryotes > Animals > Insects > Hymenoptera)
The steps and any description are KEGG's general ones. This genome's genes are matched to them by orthology.

Reaction sequence 1:
(1) L-Tyrosine <=> 3-(4-Hydroxyphenyl)pyruvate. L-Tyrosine + 2-Oxoglutarate <=> 3-(4-Hydroxyphenyl)pyruvate + L-Glutamate (R00734, EC 2.6.1.1, 2.6.1.5). Catalysed by tyrosine aminotransferase: Tat (725204); aspartate aminotransferase, cytoplasmic: Got1 (727622); aspartate aminotransferase, mitochondrial: Got2 (412675).
(2) 3-(4-Hydroxyphenyl)pyruvate => Homogentisate. 3-(4-Hydroxyphenyl)pyruvate + Oxygen <=> Homogentisate + CO2 (R02521, EC 1.13.11.27). Catalysed by 4-hydroxyphenylpyruvate dioxygenase: 725400.
(3) Homogentisate => 4-Maleylacetoacetate. Homogentisate + Oxygen <=> 4-Maleylacetoacetate (R02519, EC 1.13.11.5). Catalysed by homogentisate 1,2-dioxygenase: hgo (551465).
(4) 4-Maleylacetoacetate <=> 4-Fumarylacetoacetate (R03181, EC 5.2.1.2). Catalysed by maleylacetoacetate isomerase: 411088.
(5) 4-Fumarylacetoacetate => Acetoacetate + Fumarate. Acetoacetate + Fumarate <=> 4-Fumarylacetoacetate + H2O (R01364, EC 3.7.1.2). Catalysed by fumarylacetoacetase: Faa (552210).

Reaction sequence 2 (genes listed for only part of it):
(1) L-Tyrosine => 3,4-Dihydroxy-L-phenylalanine. L-Tyrosine + Oxygen <=> 3,4-Dihydroxy-L-phenylalanine + H2O (R00731, EC 1.14.18.1). Catalysed by tyrosinase: PPO (406155). Alternatively: Tetrahydrobiopterin + L-Tyrosine + Oxygen <=> 3,4-Dihydroxy-L-phenylalanine + Dihydrobiopterin + H2O (R01815, EC 1.14.16.2). Catalysed by tyrosine 3-monooxygenase: ple (408930).
(2) 3,4-Dihydroxy-L-phenylalanine => Dopamine. 3,4-Dihydroxy-L-phenylalanine <=> Dopamine + CO2 (R02080, EC 4.1.1.28). Catalysed by aromatic-L-amino-acid/L-tryptophan decarboxylase: 410638, 410639.
(3) Dopamine => L-Noradrenaline. Dopamine + 2 Ascorbate + Oxygen <=> L-Noradrenaline + 2 Monodehydroascorbate + H2O (R02535, EC 1.14.17.1). Catalysed by dopamine beta-monooxygenase: Tbh (751102).
(4) L-Noradrenaline => L-Adrenaline. Reaction R02533. No gene is listed for this step.

Further reactions:
* L-Tyrosine => Tyramine. L-Tyrosine <=> Tyramine + CO2 (R00736, EC 4.1.1.28). Catalysed by aromatic-L-amino-acid/L-tryptophan decarboxylase: 410638, 410639.
* 3,4-Dihydroxyphenylethyleneglycol <=> 3,4-Dihydroxymandelaldehyde. 3,4-Dihydroxyphenylethyleneglycol + NAD+ <=> 3,4-Dihydroxymandelaldehyde + NADH + H+ (R04880, EC 1.1.1.1). Catalysed by S-(hydroxymethyl)glutathione dehydrogenase / alcohol dehydrogenase: Fdh (409773).

Other genes on the map:
* 410948: aromatic-L-amino-acid decarboxylase isoform X1 [K22329; EC 4.1.1.25]
* 410947: tyrosine decarboxylase [K22329; EC 4.1.1.25]

This pathway is Tyrosine metabolism - Apis mellifera (honey bee).
KEGG pathway ame00350
Class: Metabolism > Amino acid metabolism

Modules complete in this genome:
* Tyrosine degradation, tyrosine => homogentisate (M00044)
